L-phenylalanine degradation in Streptomyces zhaozhouensis

Class: Amino-acid degradation. Proteins placed by automatic annotation (unreviewed entries).

Sub-pathway: acetoacetate and fumarate from L-phenylalanine
Step 4 of 6: homogentisate 1,2-dioxygenase (EC 1.13.11.5). Genes: hmgA (SAMN06297387_103376, A0A286DSZ2)
  homogentisate + O2 = 4-maleylacetoacetate + H(+) [RHEA:15449]

Not placed at a step:
Other members. Genes: SAMN06297387_11930 (A0A286E1D0)
